Organism: Microvirga aerophila. Proteins placed by automatic annotation (unreviewed entries).

Member: 3-hydroxyacyl-CoA dehydrogenase (EC 1.1.1.35). Genes: fadB (MAE02_20340, A0A512BQW6), MAE02_26000 (A0A512BSL8)
  a (3S)-3-hydroxyacyl-CoA + NAD(+) = a 3-oxoacyl-CoA + NADH + H(+) [RHEA:22432]

Pathway: fatty acid beta-oxidation (lipid metabolism) in Microvirga aerophila.
